Organism: Prunus avium
Source: SweetcherryCyc enzyme list, placed on PMN pathways by enzyme name (computationally predicted pathway/genome database)

Reaction steps:
1. D-galactopyranuronate <=> aldehydo-D-galacturonate (spontaneous)
2. aldehydo-D-galacturonate + NADPH + H+ => L-galactonate + NADP+ (EC 1.1.1.365)
   enzyme: D-galacturonate reductase, encoded by PAV_SC0000893.1_G1010.1.MK
3. L-galactonate + H+ <=> L-galactono-1,4-lactone + H2O (EC 3.1.1; location: cytosol, periplasm (sensu Gram-negative Bacteria))
   no enzyme is linked to this step in the database
4. 2 oxidized c-type cytochrome + L-galactono-1,4-lactone => L-ascorbate + 2 reduced c-type cytochrome + 3 H+ (EC 1.3.2.3)
   enzyme: L-galactono-1,4-lactone dehydrogenase, encoded by PAV_SC0001869.1_G120.1.MK

Genes (2): PAV_SC0000893.1_G1010.1.MK, GLDH

This is the pathway L-ascorbate biosynthesis VII (plants, D-galacturonate pathway)

Identifier: PWY-8143
Pathway class: Ascorbate Biosynthesis
Expected taxonomic range: Viridiplantae
References: PMID 18460785, 9620799, 12954627, 14976233, 14466265, 13363799, 10517845, 12524550, 20691085, 21984649

Summary (from the reference record of this pathway):
General Background L-ascorbate (ascorbic acid, vitamin C) is a reducing agent and antioxidant biosynthesized by plants, eukaryotic algae, some bacteria and many, but not all vertebrates.L-ascorbate is an essential vitamin in the diet of humans, non-human primates and certain other vertebrates that cannot biosynthesize it. These species rely on mechanisms for efficient uptake and recycling of this vitamin (see pathway ascorbate recycling (cytosolic)). A deficiency of vitamin C leads to the disorder scurvy. L-ascorbate is used in the pharmaceutical industry for the production of vitamin supplements, cosmetics and therapeutic preparations. It is also used in the food, beverage and animal feed industries. Reviewed in [PMID 16516325, 17222174]. In photosynthesizing plants and eukaryotic algae L-ascorbate has roles in metabolism, electron transport, the cell cycle and responses to pathogens and abiotic stress. When coupled with its redox system, the ascorbate/glutathione cycle, L-ascorbate can effectively regulate cellular hydrogen peroxide levels (see pathway ascorbate glutathione cycle) [PMID 18460785]. Interestingly, Cyanobacteriota do not possess any of the known enzymes for ascorbate biosynthesis, and minimize photo-oxidative stress using alternative mechanisms, such as peroxiredoxins, catalases and glutathione peroxidases, suggesting that the use of ascorbate evolved after the endosymbiotic acquisition of a cyanobacterial ancestor by a non-photosynthetic eukaryote [PMID 23109712, 25768426]. Ascorbate Biosynthesis in Plants Four different pathways for the biosynthesis of L-ascorbate have been described in plants. • The first plant pathway was suggested in 1998 by Wheeler et al [PMID 9620799]. The pathway starts from GDP-α-D-mannose and proceeds via the key intermediates L-galactopyranose and L-galactono-1,4-lactone (see L-ascorbate biosynthesis I (L-galactose pathway)). • A second pathway, known as the L-gulose pathway, also starts with GDP-α-D-mannose. However, that pathway proceeds via the key intermediates L-gulopyranose and L-gulono-1,4-lactone [PMID 12954627] (see L-ascorbate biosynthesis II (plants, L-gulose pathway)). • A third pathway was described from Fragaria x ananassa (strawberry). In that pathway L-ascorbate is formed from L-galactono-1,4-lactone, as in the first pathway. However, the pathway starts from D-galacturonate, and proceeds via L-galactonate [PMID 13363799, 12524550]. Tracer and feeding studies have also shown conversion of 6-O-methyl-β-D-galacturonate to L-ascorbate. (see L-ascorbate biosynthesis VII (plants, D-galacturonate pathway)). • A fourth pathway suggested that myo-inositol can also be channeled towards the production of L-ascorbate via EC 1.13.99.1, based on the effect of overexpressing the AT4G26260 gene. According to that proposal, D-glucuronate is reduced to L-gulonate, which is converted to L-ascorbate via L-gulono-1,4-lactone [PMID 14976233] (see L-ascorbate biosynthesis VI (plants, myo-inositol pathway)). About This Pathway Back in 1953 Isherwood et al described conversion of 6-O-methyl-β-D-galacturonate to L-ascorbate in Arabidopsis thaliana [PMID 13036892, 13126085]. Radiotracer [PMID 14466265] and biochemical evidence [PMID 13363799] suggested the enzymatic reduction of derivatives of D-galacturonate to L-galactonate by plant extracts. A 1999 study that looked at the biosynthesis of L-ascorbate in Arabidopsis thaliana by incubation with a range of potential biosynthetic precursors, analogs, and inhibitors confirmed that administration of 6-O-methyl-β-D-galacturonate to cultured cells substantially increases their L-ascorbate content [PMID 10517845]. Additional evidence for the existence of this pathway came with the demonstration that overexpression of EC 1.1.1.365, from Fragaria x ananassa (strawberry) in Arabidopsis thaliana plants results in increased levels of L-ascorbate [PMID 12524550]. This pathway utilizes sugars provided by the breakdown of cell walls to form L-ascorbate. The degradation of pectin releases 6-O-methyl-β-D-galacturonate, which is converted into D-galacturonate by methyl esterase. This is supported by the observation that the high L-ascorbate content found in tomato introgression lines IL124 compared with the parental M82 seems to be due to a higher expression of a pectinesterase and two polygalacturonases [PMID 20691085]. This pathway seems to be active mainly during fruit ripening in some species. In tomato, L-ascorbate synthesis in immature green fruit is enhanced only by the supply of L-galactose, whereas in red ripened fruits by feeding with either L-galactose and D-galacturonate [PMID 21984649].
